Organism: Paenibacillus validus. Proteins placed by automatic annotation (unreviewed entries).

Member: glycerol-3-phosphate dehydrogenase [NAD(P)(+)] (EC 1.1.1.94); glycerol-3-phosphate dehydrogenase (NAD(+)) (EC 1.1.1.8). Genes: gpsA (GNP93_13605, A0A7X2ZCJ3)
  sn-glycerol 3-phosphate + NAD(+) = dihydroxyacetone phosphate + NADH + H(+) [RHEA:11092]
  sn-glycerol 3-phosphate + NADP(+) = dihydroxyacetone phosphate + NADPH + H(+) [RHEA:11096]
Member: heptaprenylglyceryl phosphate synthase (EC 2.5.1.n9). Genes: pcrB (GNP93_25175, A0A7X3CVK8)
  sn-glycerol 1-phosphate + all-trans-heptaprenyl diphosphate = 3-heptaprenyl-sn-glycero-1-phosphate + diphosphate [RHEA:33495]

Pathway: glycerophospholipid metabolism (membrane lipid metabolism) in Paenibacillus validus.
